Biotin biosynthesis in Pontibacillus chungwhensis BH030062

Class: Cofactor biosynthesis. Proteins placed by automatic annotation (unreviewed entries).

Sub-pathway: biotin from 7,8-diaminononanoate
Step 2 of 2: biotin synthase (EC 2.8.1.6). Genes: bioB (N780_17945, A0A0A2UXP7)
  (4R,5S)-dethiobiotin + (sulfur carrier)-SH + 2 reduced [2Fe-2S]-[ferredoxin] + 2 S-adenosyl-L-methionine = (sulfur carrier)-H + biotin + 2 5'-deoxyadenosine + 2 L-methionine + 2 oxidized [2Fe-2S]-[ferredoxin] [RHEA:22060]

Not placed at a step:
Member: 8-amino-7-oxononanoate synthase (EC 2.3.1.47). Genes: N780_11345 (A0A0A2UYE4)
  6-carboxyhexanoyl-[ACP] + L-alanine + H(+) = (8S)-8-amino-7-oxononanoate + holo-[ACP] + CO2 [RHEA:42288]
